A KEGG organism pathway
Organism: Falco peregrinus (peregrine falcon) (Eukaryotes > Animals > Birds > Falconiformes)
Derived from the reference map by orthology, which does not show that the pathway is active here.

## Reactions
* L-Selenocysteine => L-Alanine + Hydrogen selenide. L-Selenocysteine + Reduced acceptor <=> Hydrogen selenide + L-Alanine + Acceptor (R03599, EC 4.4.1.16). Catalysed by selenocysteine lyase: SCLY (101917941).
* Hydrogen selenide => Selenophosphoric acid. ATP + Hydrogen selenide + H2O <=> AMP + Selenophosphoric acid + Orthophosphate (R03595, EC 2.7.9.3). Catalysed by selenide, water dikinase: SEPHS1 (101912055).
* O-Phosphoseryl-tRNA(Sec) + Selenophosphoric acid => L-Selenocysteinyl-tRNA(Sec). O-Phosphoseryl-tRNA(Sec) + Selenophosphoric acid + H2O <=> L-Selenocysteinyl-tRNA(Sec) + 2 Orthophosphate (R08224, EC 2.9.1.2). Catalysed by O-phospho-L-seryl-tRNASec:L-selenocysteinyl-tRNA synthase: SEPSECS (101923091).
* Selenate => Adenylyl selenate. ATP + Selenate <=> Diphosphate + Adenylyl selenate (R04929, EC 2.7.7.4). Catalysed by 3'-phosphoadenosine 5'-phosphosulfate synthase: PAPSS1 (101912509), PAPSS2 (101915643).
* Se-Methyl-L-selenocysteine => Methaneselenol. Se-Methyl-L-selenocysteine + H2O <=> Pyruvate + Ammonia + Methaneselenol (R09366, EC 4.4.1.1, 4.4.1.13). Catalysed by kynurenine---oxoglutarate transaminase / cysteine-S-conjugate beta-lyase / glutamine---phenylpyruvate transaminase: KYAT3 (101923826), KYAT1 (101924602); cystathionine gamma-lyase: CTH (101920503).
* Se-Methyl-L-selenocysteine => Methylselenopyruvate. Se-Methyl-L-selenocysteine + 4-Methylthio-2-oxobutanoic acid <=> Methylselenopyruvate + L-Methionine (R09373, EC 2.6.1.-). Catalysed by kynurenine---oxoglutarate transaminase / cysteine-S-conjugate beta-lyase / glutamine---phenylpyruvate transaminase: KYAT3, KYAT1.
* L-Selenocystathionine => Selenohomocysteine. L-Selenocystathionine + H2O <=> Selenohomocysteine + Ammonia + Pyruvate (R04941, EC 4.4.1.13). Catalysed by kynurenine---oxoglutarate transaminase / cysteine-S-conjugate beta-lyase / glutamine---phenylpyruvate transaminase: KYAT3, KYAT1.
* Selenohomocysteine => L-Selenomethionine. Selenohomocysteine + 5-Methyltetrahydropteroyltri-L-glutamate <=> L-Selenomethionine + Tetrahydropteroyltri-L-glutamate (R09365, EC 2.1.1.13). Catalysed by 5-methyltetrahydrofolate--homocysteine methyltransferase: MTR (101913612).
* L-Selenomethionine => Methaneselenol. L-Selenomethionine + H2O <=> Methaneselenol + Ammonia + 2-Oxobutanoate (R04770, EC 4.4.1.1). Catalysed by cystathionine gamma-lyase: CTH.
* L-Selenomethionine => Selenomethionyl-tRNA(Met). ATP + L-Selenomethionine + tRNA(Met) <=> AMP + Diphosphate + Selenomethionyl-tRNA(Met) (R04773, EC 6.1.1.10). Catalysed by methionyl-tRNA synthetase: MARS1 (101914024), MARS2 (101919358).
* Selenite => Hydrogen selenide. Hydrogen selenide + 3 NADP+ + 3 H2O <=> Selenite + 3 NADPH + 5 H+ (R03596, EC 1.8.1.9). Catalysed by thioredoxin reductase (NADPH): TXNRD3 (101915126), TXNRD2 (101919645), TXNRD1 (101923874).
* L-Seryl-tRNA(Sec) => O-Phosphoseryl-tRNA(Sec). L-Seryl-tRNA(Sec) + ATP <=> O-Phosphoseryl-tRNA(Sec) + ADP (R08223, EC 2.7.1.164). Catalysed by O-phosphoseryl-tRNA(Sec) kinase: PSTK (101917794).
* Methylselenic acid => Methaneselenol. 2 NADPH + 2 H+ + Methylselenic acid <=> 2 NADP+ + 2 H2O + Methaneselenol (R09372, EC 1.8.1.9). Catalysed by thioredoxin reductase (NADPH): TXNRD3, TXNRD2, TXNRD1.

The pathway described above: Selenocompound metabolism - Falco peregrinus (peregrine falcon)
KEGG pathway fpg00450
Class: Metabolism > Metabolism of other amino acids
